EMBL GEMs Streptomyces azureus ATCC 14921: Lysine metabolism
Organism: Streptomyces azureus ATCC 14921
6 reactions and 7 genes.
The model file names no subsystems; reactions are grouped by the subsystem or pathway that their identifiers have in BiGG, VMH, KEGG or MetaCyc, so a group may be only a fragment of its pathway.

1. Lysine oxygenase (LYSMO), EC 1.13.12.2
   L-Lysine + O2 => CO2 + H+ + H2O + 5-Aminopentanamide  (cytosol)
   Genes: WP_059416290.1

2. APENTAMAH, EC 3.5.1.30
   H2O + 5-Aminopentanamide => 5-Aminopentanoate + Ammonia  (cytosol)
   Genes: WP_059416292.1

3. 5-aminopentanoate:2-oxoglutarate aminotransferase (APTNAT), EC 2.6.1.48
   2-Oxoglutarate + 5-Aminopentanoate <=> L-Glutamate + 5-Oxopentanoate  (cytosol)
   Genes: WP_059423384.1

4. Glutarate-semialdehyde:NAD+ oxidoreductase (OXPTNDH), EC 1.2.1.20
   H2O + NAD+ + 5-Oxopentanoate => 2 H+ + NADH + Glutarate  (cytosol)
   Genes: WP_003992177.1 or WP_059415472.1 or WP_059423380.1

5. Glutaryl-CoA synthetase (GLCOAS), EC 6.2.1.6
   ATP + CoA + Glutarate => ADP + Phosphate + Glutaryl-CoA  (cytosol)

6. Glutaryl-CoA dehydrogenase (citosol) (GLUTCOADHc), EC 1.3.99.7
   FAD + H+ + Glutaryl-CoA => Crotonoyl-CoA + CO2 + FADH2  (cytosol)
   Genes: WP_059416860.1